L-threonine biosynthesis in Candidatus Ishikawaella capsulata Mpkobe

Class: Amino-acid biosynthesis. Proteins placed by automatic annotation (unreviewed entries).

Sub-pathway: L-threonine from L-aspartate
Step 1 of 5: aspartate kinase (EC 2.7.2.4); homoserine dehydrogenase (EC 1.1.1.3). Genes: thrA (ICMP_307, C5WCV5)
  L-aspartate + ATP = 4-phospho-L-aspartate + ADP [RHEA:23776]
  L-homoserine + NAD(+) = L-aspartate 4-semialdehyde + NADH + H(+) [RHEA:15757]
  L-homoserine + NADP(+) = L-aspartate 4-semialdehyde + NADPH + H(+) [RHEA:15761]
Step 2 of 5: aspartate-semialdehyde dehydrogenase (EC 1.2.1.11). Genes: asd (ICMP_137, C5WCE2)
  L-aspartate 4-semialdehyde + phosphate + NADP(+) = 4-phospho-L-aspartate + NADPH + H(+) [RHEA:24284]
Step 4 of 5: homoserine kinase (EC 2.7.1.39). Genes: thrB (ICMP_308, C5WCV6)
  L-homoserine + ATP = O-phospho-L-homoserine + ADP + H(+) [RHEA:13985]
Step 5 of 5: threonine synthase (EC 4.2.3.1). Genes: thrC (ICMP_309, C5WCV7)
  O-phospho-L-homoserine + H2O = L-threonine + phosphate [RHEA:10840]
